Organism: Mus musculus (translated from human by orthology)

Regulation collected from pathway and interaction resources:
- Ar (Androgen receptor) regulates transcription of [this gene product] [HTRIdb; PMID 20610535]
- Binding partners, no direction known: Fxyd6 [HPRD, SPIKE; PMID 16169070, 17145710]; Haus6 [HINT, IntAct; PMID 19369198, 25173975, 26496610, 36114186]

Target: Haus2
Identifier: Q9CQS9
Protein name: HAUS augmin-like complex subunit 2